Organism: Collimonas fungivorans Ter331. Proteins placed by automatic annotation (unreviewed entries).

Member: tRNA (guanine(46)-N(7))-methyltransferase (EC 2.1.1.33). Genes: trmB (CFU_3694, G0AAZ4)
  guanosine(46) in tRNA + S-adenosyl-L-methionine = N(7)-methylguanosine(46) in tRNA + S-adenosyl-L-homocysteine [RHEA:42708]

Pathway: N(7)-methylguanine-tRNA biosynthesis (trna modification) in Collimonas fungivorans Ter331.
